Protein lipoylation via exogenous pathway in Vreelandella subglaciescola

Class: Protein modification. Proteins placed by automatic annotation (unreviewed entries).

Sub-pathway: protein N(6)-(lipoyl)lysine from lipoate
Step 1 of 2: lipoate--protein ligase (EC 6.3.1.20). Genes: SAMN05878437_2365 (A0A1M7HV53)
  L-lysyl-[lipoyl-carrier protein] + (R)-lipoate + ATP = N(6)-[(R)-lipoyl]-L-lysyl-[lipoyl-carrier protein] + AMP + diphosphate + H(+) [RHEA:49288]
